L-methionine biosynthesis via de novo pathway in Barrientosiimonas humi

Class: Amino-acid biosynthesis. Proteins placed by automatic annotation (unreviewed entries).

Sub-pathway: L-homoserine from L-aspartate
Step 1 of 3: aspartate kinase (EC 2.7.2.4). Genes: FB554_3369 (A0A542WZS9), FB554_3136 (A0A542XGJ8)
  L-aspartate + ATP = 4-phospho-L-aspartate + ADP [RHEA:23776]
Step 2 of 3: aspartate-semialdehyde dehydrogenase (EC 1.2.1.11). Genes: asd (FB554_3370, A0A542WZP7)
  L-aspartate 4-semialdehyde + phosphate + NADP(+) = 4-phospho-L-aspartate + NADPH + H(+) [RHEA:24284]
Step 3 of 3: homoserine dehydrogenase (EC 1.1.1.3). Genes: FB554_0583 (A0A542X9D7)
  L-homoserine + NAD(+) = L-aspartate 4-semialdehyde + NADH + H(+) [RHEA:15757]
  L-homoserine + NADP(+) = L-aspartate 4-semialdehyde + NADPH + H(+) [RHEA:15761]

Sub-pathway: L-methionine from L-homocysteine (MetE route)
Step 1 of 1: 5-methyltetrahydropteroyltriglutamate--homocysteine S-methyltransferase (EC 2.1.1.14). Genes: metE (FB554_1567, A0A542XCB3)
  5-methyltetrahydropteroyltri-L-glutamate + L-homocysteine = tetrahydropteroyltri-L-glutamate + L-methionine [RHEA:21196]

Sub-pathway: L-methionine from L-homocysteine (MetH route)
Step 1 of 1: methionine synthase (EC 2.1.1.13). Genes: FB554_1169 (A0A542XB15)
  (6S)-5-methyl-5,6,7,8-tetrahydrofolate + L-homocysteine = (6S)-5,6,7,8-tetrahydrofolate + L-methionine [RHEA:11172]

Sub-pathway: O-acetyl-L-homoserine from L-homoserine
Step 1 of 1: homoserine O-acetyltransferase (EC 2.3.1.31). Genes: metXA (FB554_0910, A0A542XAB7)
  L-homoserine + acetyl-CoA = O-acetyl-L-homoserine + CoA [RHEA:13701]
